Glutamine biosynthesis in Janthinobacterium Marseille

Genome GCF_000013625.1 (Betaproteobacteria); 6 of 6 orthologous groups present.

- GdhA, Glutamate dehydrogenase (COG0334; EC 1.4.1.2;EC 1.4.1.4): MMA_RS01460 (WP_041296313.1, 428 aa), MMA_RS07565 (WP_012079310.1, 447 aa)
  L-glutamate + NAD(+) + H2O = 2-oxoglutarate + NH4(+) + NADH + H(+); L-glutamate + NADP(+) + H2O = 2-oxoglutarate + NH4(+) + NADPH + H(+)
- GlnA, Glutamine synthetase (COG0174; EC 6.3.1.2): MMA_RS05605 (WP_012078935.1, 471 aa)
  L-glutamate + NH4(+) + ATP = L-glutamine + ADP + phosphate + H(+)
- GltB1, Glutamate synthase domain 1 (COG0067; EC 1.4.1.13): MMA_RS17085 (WP_012081144.1, 1562 aa)
  2 L-glutamate + NADP(+) = L-glutamine + 2-oxoglutarate + NADPH + H(+)
- GltB2, Glutamate synthase domain 2 (COG0069; EC 1.4.1.13): MMA_RS01915 (WP_083757400.1, 542 aa), MMA_RS17085 (WP_012081144.1, 1562 aa)
  2 L-glutamate + NADP(+) = L-glutamine + 2-oxoglutarate + NADPH + H(+)
- GltB3, Glutamate synthase domain 3 (COG0070; EC 1.4.1.13): MMA_RS17085 (WP_012081144.1, 1562 aa)
  2 L-glutamate + NADP(+) = L-glutamine + 2-oxoglutarate + NADPH + H(+)
- GltD, NADPH-dependent glutamate synthase small chain (COG0493; EC 1.4.1.13): MMA_RS17080 (WP_012081143.1, 487 aa)
  2 L-glutamate + NADP(+) = L-glutamine + 2-oxoglutarate + NADPH + H(+)
